MapMan bin: Protein biosynthesis > translation elongation > eEF2 mRNA-translocation factor activity > regulatory eEF2 diphthamide-modification > diphthamide biosynthesis protein (DPH2)
Species: Sorghum bicolor
Database: MapMan bin assignment (PLAZA 5.0)
Identifier: 17.5.2.2.2
Parent bin: Protein biosynthesis > translation elongation > eEF2 mRNA-translocation factor activity > regulatory eEF2 diphthamide-modification

Genes assigned to this bin (1):
- LOC8079641 (2-(3-amino-3-carboxypropyl)histidine synthase subunit 2)
